XMP biosynthesis via de novo pathway in Lawsonibacter hominis

Class: Purine metabolism. Proteins placed by automatic annotation (unreviewed entries).

Sub-pathway: XMP from IMP
Step 1 of 1: IMP dehydrogenase (EC 1.1.1.205). Genes: guaB (H8S57_13940, A0A8J6J8J9)
  IMP + NAD(+) + H2O = XMP + NADH + H(+) [RHEA:11708]
